EMBL GEMs Paracoccus aminovorans HPD 2: Transport, Inner Membrane (part 2 of 2)
Organism: Paracoccus aminovorans HPD 2
152 reactions and 117 genes.
The model file names no subsystems; reactions are grouped by the subsystem or pathway that their identifiers have in BiGG, VMH, KEGG or MetaCyc, so a group may be only a fragment of its pathway.

- ATP [cytosol] + H2O [cytosol] + Methanesulfonate [periplasm] -> ADP [cytosol] + H+ [cytosol] + Methanesulfonate [cytosol] + Phosphate [cytosol]. Methanesulfonate transport via ABC system (periplasm), encoded by (WP_017998125.1 and WP_062560908.1 and WP_062560909.1) or (WP_062561331.1 and WP_082724769.1 and WP_082724790.1) or (WP_062562040.1 and WP_062562328.1 and WP_082724790.1) or (WP_062562328.1 and WP_082724769.1 and WP_082724790.1).
- ATP [cytosol] + H2O [cytosol] + Nitrate [periplasm] -> ADP [cytosol] + H+ [cytosol] + Nitrate [cytosol] + Phosphate [cytosol]. Nitrate transport via ABC system (periplasm) (EC 3.6.3.26), encoded by WP_062562944.1 and WP_062562956.1 and WP_062564021.1.
- H+ [periplasm] + Nitrate [periplasm] -> H+ [cytosol] + Nitrate [cytosol]. Nitrate transport in via proton symport (periplasm), encoded by WP_062564020.1.
- 2 H+ [periplasm] + Oxaloacetate [periplasm] -> 2 H+ [cytosol] + Oxaloacetate [cytosol]. Oxaloacetate transport via proton symport 2 H  periplasm, encoded by WP_062563902.1.
- 2 H+ [periplasm] + Orotate [periplasm] -> 2 H+ [cytosol] + Orotate [cytosol]. Orotate transport via proton symport (2 H) (periplasm), encoded by WP_062563902.1.
- Formate [cytosol] + Oxalate [periplasm] <-> Oxalate [cytosol] + Formate [periplasm]. Oxalate:Formate antiporter (periplasm), no gene assigned.
- ATP [cytosol] + H2O [cytosol] + 1,2-didodecanoyl-sn-glycerol 3-phosphate [cytosol] -> ADP [cytosol] + H+ [cytosol] + Phosphate [cytosol] + 1,2-didodecanoyl-sn-glycerol 3-phosphate [periplasm]. Phosphatidate transport via ABC system (n-C12:0, periplasm), encoded by WP_062560318.1 or WP_062562032.1.
- ATP [cytosol] + H2O [cytosol] + 1,2-ditetradecanoyl-sn-glycerol 3-phosphate [cytosol] -> ADP [cytosol] + H+ [cytosol] + Phosphate [cytosol] + 1,2-ditetradecanoyl-sn-glycerol 3-phosphate [periplasm]. Phosphatidate transport via ABC system (n-C14:0, periplasm), encoded by WP_062560318.1 or WP_062562032.1.
- ATP [cytosol] + H2O [cytosol] + 1,2-ditetradec-7-enoyl-sn-glycerol 3-phosphate [cytosol] -> ADP [cytosol] + H+ [cytosol] + Phosphate [cytosol] + 1,2-ditetradec-7-enoyl-sn-glycerol 3-phosphate [periplasm]. Phosphatidate transport via ABC system (n-C14:1, periplasm), encoded by WP_062560318.1 or WP_062562032.1.
- ATP [cytosol] + H2O [cytosol] + 1,2-dihexadecanoyl-sn-glycerol 3-phosphate [cytosol] -> ADP [cytosol] + H+ [cytosol] + Phosphate [cytosol] + 1,2-dihexadecanoyl-sn-glycerol 3-phosphate [periplasm]. Phosphatidate transport via ABC system (n-C16:0, periplasm), encoded by WP_062560318.1 or WP_062562032.1.
- ATP [cytosol] + H2O [cytosol] + 1,2-dihexadec-9-enoyl-sn-glycerol 3-phosphate [cytosol] -> ADP [cytosol] + H+ [cytosol] + Phosphate [cytosol] + 1,2-dihexadec-9-enoyl-sn-glycerol 3-phosphate [periplasm]. Phosphatidate transport via ABC system (n-C16:1, periplasm), encoded by WP_062560318.1 or WP_062562032.1.
- ATP [cytosol] + H2O [cytosol] + 1,2-dioctadecanoyl-sn-glycerol 3-phosphate [cytosol] -> ADP [cytosol] + H+ [cytosol] + Phosphate [cytosol] + 1,2-dioctadecanoyl-sn-glycerol 3-phosphate [periplasm]. Phosphatidate transport via ABC system (n-C18:0, periplasm), encoded by WP_062560318.1 or WP_062562032.1.
- ATP [cytosol] + H2O [cytosol] + 1,2-dioctadec-11-enoyl-sn-glycerol 3-phosphate [cytosol] -> ADP [cytosol] + H+ [cytosol] + Phosphate [cytosol] + 1,2-dioctadec-11-enoyl-sn-glycerol 3-phosphate [periplasm]. Phosphatidate transport via ABC system (n-C18:1, periplasm), encoded by WP_062560318.1 or WP_062562032.1.
- H+ [periplasm] + Phenylacetaldehyde [periplasm] <-> H+ [cytosol] + Phenylacetaldehyde [cytosol]. Phenylacetaldehyde reversible transport via proton symport (periplasm), no gene assigned.
- Sodium [periplasm] + Phenylacetic acid [periplasm] <-> Sodium [cytosol] + Phenylacetic acid [cytosol]. Phenylacetic acid transport via sodium symport MSF, encoded by WP_062563176.1.
- ATP [cytosol] + H2O [cytosol] + Phosphatidylethanolamine (didodecanoyl, n-C12:0) [cytosol] -> ADP [cytosol] + H+ [cytosol] + Phosphate [cytosol] + Phosphatidylethanolamine (didodecanoyl, n-C12:0) [periplasm]. Phosphatidylethanolamine transport via ABC system (n-C12:0, periplasm), encoded by WP_062560318.1 or WP_062562032.1 or WP_062563298.1.
- ATP [cytosol] + H2O [cytosol] + Phosphatidylethanolamine (ditetradecanoyl, n-C14:0) [cytosol] -> ADP [cytosol] + H+ [cytosol] + Phosphate [cytosol] + Phosphatidylethanolamine (ditetradecanoyl, n-C14:0) [periplasm]. Phosphatidylethanolamine transport via ABC system (n-C14:0, periplasm), encoded by WP_062560318.1 or WP_062562032.1.
- ATP [cytosol] + H2O [cytosol] + Phosphatidylethanolamine (ditetradec-7-enoyl, n-C14:1) [cytosol] -> ADP [cytosol] + H+ [cytosol] + Phosphate [cytosol] + Phosphatidylethanolamine (ditetradec-7-enoyl, n-C14:1) [periplasm]. Phosphatidylethanolamine transport via ABC system (n-C14:1, periplasm), encoded by WP_062560318.1 or WP_062562032.1.
- ATP [cytosol] + H2O [cytosol] + Phosphatidylethanolamine (dihexadecanoyl, n-C16:0) [cytosol] -> ADP [cytosol] + H+ [cytosol] + Phosphate [cytosol] + Phosphatidylethanolamine (dihexadecanoyl, n-C16:0) [periplasm]. Phosphatidylethanolamine transport via ABC system (n-C16:0, periplasm), encoded by WP_062560318.1 or WP_062562032.1 or WP_062563298.1.
- ATP [cytosol] + H2O [cytosol] + Phosphatidylethanolamine (dihexadec-9enoyl, n-C16:1) [cytosol] -> ADP [cytosol] + H+ [cytosol] + Phosphate [cytosol] + Phosphatidylethanolamine (dihexadec-9enoyl, n-C16:1) [periplasm]. Phosphatidylethanolamine transport via ABC system (n-C16:1, periplasm), encoded by WP_062560318.1 or WP_062562032.1 or WP_062563298.1.
- ATP [cytosol] + H2O [cytosol] + Phosphatidylethanolamine (dioctadec-11-enoyl, n-C18:1) [cytosol] -> ADP [cytosol] + H+ [cytosol] + Phosphate [cytosol] + Phosphatidylethanolamine (dioctadec-11-enoyl, n-C18:1) [periplasm]. Phosphatidylethanolamine transport via ABC system (n-C18:1, periplasm), encoded by WP_062560318.1 or WP_062562032.1 or WP_062563298.1.
- ATP [cytosol] + H2O [cytosol] + Phosphatidylglycerol (didodecanoyl, n-C12:0) [cytosol] -> ADP [cytosol] + H+ [cytosol] + Phosphate [cytosol] + Phosphatidylglycerol (didodecanoyl, n-C12:0) [periplasm]. Phosphatidylglycerol transport via ABC system (n-C12:0, periplasm), encoded by WP_062560318.1 or WP_062562032.1.
- ATP [cytosol] + H2O [cytosol] + Phosphatidylglycerol (ditetradecanoyl, n-C14:0) [cytosol] -> ADP [cytosol] + H+ [cytosol] + Phosphate [cytosol] + Phosphatidylglycerol (ditetradecanoyl, n-C14:0) [periplasm]. Phosphatidylglycerol transport via ABC system (n-C14:0, periplasm), encoded by WP_062560318.1 or WP_062562032.1.
- ATP [cytosol] + H2O [cytosol] + Phosphatidylglycerol (ditetradec-7-enoyl, n-C14:1) [cytosol] -> ADP [cytosol] + H+ [cytosol] + Phosphate [cytosol] + Phosphatidylglycerol (ditetradec-7-enoyl, n-C14:1) [periplasm]. Phosphatidylglycerol transport via ABC system (n-C14:1, periplasm), encoded by WP_062560318.1 or WP_062562032.1.
- ATP [cytosol] + H2O [cytosol] + Phosphatidylglycerol (dihexadecanoyl, n-C16:0) [cytosol] -> ADP [cytosol] + H+ [cytosol] + Phosphate [cytosol] + Phosphatidylglycerol (dihexadecanoyl, n-C16:0) [periplasm]. Phosphatidylglycerol transport via ABC system (n-C16:0, periplasm), encoded by WP_062560318.1 or WP_062562032.1.
- ATP [cytosol] + H2O [cytosol] + Phosphatidylglycerol (dihexadec-9-enoyl, n-C16:1) [cytosol] -> ADP [cytosol] + H+ [cytosol] + Phosphate [cytosol] + Phosphatidylglycerol (dihexadec-9-enoyl, n-C16:1) [periplasm]. Phosphatidylglycerol transport via ABC system (n-C16:1, periplasm), encoded by WP_062560318.1 or WP_062562032.1.
- ATP [cytosol] + H2O [cytosol] + Phosphatidylglycerol (dioctadecanoyl, n-C18:0) [cytosol] -> ADP [cytosol] + H+ [cytosol] + Phosphate [cytosol] + Phosphatidylglycerol (dioctadecanoyl, n-C18:0) [periplasm]. Phosphatidylglycerol transport via ABC system (n-C18:0, periplasm), encoded by WP_062560318.1 or WP_062562032.1.
- ATP [cytosol] + H2O [cytosol] + Phosphatidylglycerol (dioctadec-11-enoyl, n-C18:1) [cytosol] -> ADP [cytosol] + H+ [cytosol] + Phosphate [cytosol] + Phosphatidylglycerol (dioctadec-11-enoyl, n-C18:1) [periplasm]. Phosphatidylglycerol transport via ABC system (n-C18:1, periplasm), encoded by WP_062560318.1 or WP_062562032.1.
- ATP [cytosol] + H2O [cytosol] + Phosphatidylglycerophosphate (didodecanoyl, n-C12:0) [cytosol] -> ADP [cytosol] + H+ [cytosol] + Phosphate [cytosol] + Phosphatidylglycerophosphate (didodecanoyl, n-C12:0) [periplasm]. Phosphatidylglycerophosphate transport via ABC system (n-C12:0, periplasm), encoded by WP_062560318.1 or WP_062562032.1 or WP_062563298.1.
- ATP [cytosol] + H2O [cytosol] + Phosphatidylglycerophosphate (ditetradecanoyl, n-C14:0) [cytosol] -> ADP [cytosol] + H+ [cytosol] + Phosphate [cytosol] + Phosphatidylglycerophosphate (ditetradecanoyl, n-C14:0) [periplasm]. Phosphatidylglycerophosphate transport via ABC system (n-C14:0, periplasm), encoded by WP_062560318.1 or WP_062562032.1.
- ATP [cytosol] + H2O [cytosol] + Phosphatidylglycerophosphate (ditetradec-7-enoyl, n-C14:1) [cytosol] -> ADP [cytosol] + H+ [cytosol] + Phosphate [cytosol] + Phosphatidylglycerophosphate (ditetradec-7-enoyl, n-C14:1) [periplasm]. Phosphatidylglycerophosphate transport via ABC system (n-C14:1, periplasm), encoded by WP_062560318.1 or WP_062562032.1.
- ATP [cytosol] + H2O [cytosol] + Phosphatidylglycerophosphate (dihexadecanoyl, n-C16:0) [cytosol] -> ADP [cytosol] + H+ [cytosol] + Phosphate [cytosol] + Phosphatidylglycerophosphate (dihexadecanoyl, n-C16:0) [periplasm]. Phosphatidylglycerophosphate transport via ABC system (n-C16:0, periplasm), encoded by WP_062560318.1 or WP_062562032.1 or WP_062563298.1.
- ATP [cytosol] + H2O [cytosol] + Phosphatidylglycerophosphate (dihexadec-9-enoyl, n-C16:1) [cytosol] -> ADP [cytosol] + H+ [cytosol] + Phosphate [cytosol] + Phosphatidylglycerophosphate (dihexadec-9-enoyl, n-C16:1) [periplasm]. Phosphatidylglycerophosphate transport via ABC system (n-C16:1, periplasm), encoded by WP_062560318.1 or WP_062562032.1 or WP_062563298.1.
- ATP [cytosol] + H2O [cytosol] + Phosphatidylglycerophosphate (dioctadecanoyl, n-C18:0) [cytosol] -> ADP [cytosol] + H+ [cytosol] + Phosphate [cytosol] + Phosphatidylglycerophosphate (dioctadecanoyl, n-C18:0) [periplasm]. Phosphatidylglycerophosphate transport via ABC system (n-C18:0, periplasm), encoded by WP_062560318.1 or WP_062562032.1 or WP_062563298.1.
- ATP [cytosol] + H2O [cytosol] + Phosphatidylglycerophosphate (dioctadec-11-enoyl, n-C18:1) [cytosol] -> ADP [cytosol] + H+ [cytosol] + Phosphate [cytosol] + Phosphatidylglycerophosphate (dioctadec-11-enoyl, n-C18:1) [periplasm]. Phosphatidylglycerophosphate transport via ABC system (n-C18:1, periplasm), encoded by WP_062560318.1 or WP_062562032.1 or WP_062563298.1.
- 3 Sodium [periplasm] + Phosphate [periplasm] -> 3 Sodium [cytosol] + Phosphate [cytosol]. Phosphate transport in via three Na+ symporter (periplasm), encoded by WP_062561216.1.
- H+ [periplasm] + Propionate (n-C3:0) [periplasm] -> H+ [cytosol] + Propionate (n-C3:0) [cytosol]. H+/Propionate symporter (periplasm), no gene assigned.
- ATP [cytosol] + H2O [cytosol] + L-Proline [periplasm] -> ADP [cytosol] + H+ [cytosol] + Phosphate [cytosol] + L-Proline [cytosol]. L-proline transport via ABC system (periplasm), encoded by (WP_062563744.1 and WP_062563745.1 and WP_082724944.1) or (WP_062561233.1 and WP_062561234.1 and WP_062561235.1 and WP_062561236.1) or (WP_062562413.1 and WP_062562414.1 and WP_062562415.1 and WP_062562416.1 and WP_062563303.1).
- H+ [periplasm] + L-Proline [periplasm] <-> H+ [cytosol] + L-Proline [cytosol]. L-proline reversible transport via proton symport (periplasm), encoded by WP_082724955.1.
- ATP [cytosol] + H2O [cytosol] + L-Prolinylglycine [periplasm] -> ADP [cytosol] + H+ [cytosol] + Phosphate [cytosol] + L-Prolinylglycine [cytosol]. L-Prolinylglycine (Pro-Gly) transport via ABC system (periplasm), encoded by (WP_062562363.1 and WP_062562365.1 and WP_062562366.1 and WP_062562524.1 and WP_062562526.1) or (WP_062562363.1 and WP_062562365.1 and WP_062562366.1 and WP_062562526.1 and WP_062563296.1) or (WP_062562365.1 and WP_062562366.1 and WP_062562526.1 and WP_062562527.1 and WP_062563296.1).
- ATP [cytosol] + H2O [cytosol] + Putrescine [periplasm] -> ADP [cytosol] + H+ [cytosol] + Phosphate [cytosol] + Putrescine [cytosol]. Putrescine transport via ABC system (periplasm) (EC 3.6.3.31), encoded by WP_062562143.1 or (WP_062561034.1 and WP_062561035.1 and WP_062561038.1 and WP_082724735.1).
- H+ [periplasm] + Pyruvate [periplasm] <-> H+ [cytosol] + Pyruvate [cytosol]. Pyruvate reversible transport via proton symport (periplasm), no gene assigned.
- ATP [cytosol] + H2O [cytosol] + D-Ribose [periplasm] -> ADP [cytosol] + H+ [cytosol] + Phosphate [cytosol] + D-Ribose [cytosol]. D-ribose transport via ABC system (periplasm) (EC 3.6.3.17), encoded by WP_062564013.1 or (WP_062560895.1 and WP_062563921.1 and WP_062563922.1) or (WP_062563921.1 and WP_062563922.1 and WP_062563923.1) or (WP_062563921.1 and WP_062563922.1 and WP_062563923.1 and WP_062563924.1) or (WP_062563921.1 and WP_062563923.1 and WP_062563924.1 and WP_082724782.1).
- ATP [cytosol] + H2O [cytosol] + Salmochelin-S4 [cytosol] -> ADP [cytosol] + H+ [cytosol] + Phosphate [cytosol] + Salmochelin-S4 [periplasm]. Salmochelin S4 transport via ABC system periplasm, encoded by WP_062560286.1.
- H+ [periplasm] + Shikimate [periplasm] -> H+ [cytosol] + Shikimate [cytosol]. Shikimate transport in via proton symport (periplasm), encoded by WP_062563762.1.
- ATP [cytosol] + H2O [cytosol] + Sulfite [periplasm] -> ADP [cytosol] + H+ [cytosol] + Phosphate [cytosol] + Sulfite [cytosol]. Sulfite transport via ABC system (periplasm), encoded by WP_062560467.1 and WP_062560468.1 and WP_062560469.1 and WP_062560470.1.
- ATP [cytosol] + H2O [cytosol] + Sulfoacetate [periplasm] -> ADP [cytosol] + H+ [cytosol] + Phosphate [cytosol] + Sulfoacetate [cytosol]. Sulfoacetate transport via ABC system (periplasm), encoded by (WP_062561331.1 and WP_082724769.1 and WP_082724790.1) or (WP_062562328.1 and WP_082724769.1 and WP_082724790.1).
- ATP [cytosol] + H2O [cytosol] + Taurine [periplasm] -> ADP [cytosol] + H+ [cytosol] + Phosphate [cytosol] + Taurine [cytosol]. Taurine transport via ABC system (periplasm) (EC 3.6.3.36), encoded by (WP_017998125.1 and WP_062560908.1 and WP_062560909.1) or (WP_017998125.1 and WP_062560908.1 and WP_062562945.1) or (WP_017998125.1 and WP_062562943.1 and WP_062562945.1) or (WP_017998125.1 and WP_062562945.1 and WP_062562954.1) or (WP_062562040.1 and WP_062562328.1 and WP_082724790.1).
- Toluene [periplasm] <-> Toluene [cytosol]. Toluene transport via diffusion, no gene assigned.
- H+ [periplasm] + 4-Hydroxybenzoate [periplasm] <-> 4-Hydroxybenzoate [cytosol] + H+ [cytosol]. UHBZ1t LPAREN pp RPAREN, no gene assigned.
- H+ [periplasm] + Uracil [periplasm] -> H+ [cytosol] + Uracil [cytosol]. Uracil transport in via proton symport (periplasm), encoded by WP_062563839.1.
- ATP [cytosol] + H2O [cytosol] + L-Valine [periplasm] -> ADP [cytosol] + H+ [cytosol] + Phosphate [cytosol] + L-Valine [cytosol]. L-valine transport via ABC system (periplasm), encoded by (WP_062561233.1 and WP_062561234.1 and WP_062561235.1 and WP_062561236.1) or (WP_062563886.1 and WP_062563887.1 and WP_062563888.1 and WP_062563889.1 and WP_062563890.1).
- L-Arabinose [periplasm] + H+ [periplasm] <-> L-Arabinose [cytosol] + H+ [cytosol]. L-arabinose transport via proton symport (periplasm), no gene assigned.
- L-Arabinose [cytosol] + H+ [periplasm] -> H+ [cytosol] + L-Arabinose [periplasm]. L-arabinose transport via proton antiport (periplasm), encoded by WP_062560571.1.
- ATP [cytosol] + H2O [cytosol] + L-Arginine [periplasm] -> ADP [cytosol] + L-Arginine [cytosol] + H+ [cytosol] + Phosphate [cytosol]. L-arginine transport via ABC system (periplasm) (EC 3.6.3.21), encoded by (WP_019352296.1 and WP_062562325.1) or (WP_062561233.1 and WP_062561234.1 and WP_062561235.1 and WP_062561236.1).
- L-Arginine [cytosol] + H+ [periplasm] -> H+ [cytosol] + L-Arginine [periplasm]. L-arginine transport out via proton antiport (cytoplasm to periplasm), encoded by WP_062563740.1.
- H+ [periplasm] + Arsenate [periplasm] <-> Arsenate [cytosol] + H+ [cytosol]. Arsenate reversible transport via symport (periplasm), no gene assigned.
- Arsenate [cytosol] + Sodium [periplasm] -> Sodium [cytosol] + Arsenate [periplasm]. Arsenate transporter via sodium antiport (periplasm), encoded by WP_062562696.1.
- ATP [cytosol] + H2O [cytosol] + L-Cysteine [periplasm] -> ADP [cytosol] + L-Cysteine [cytosol] + H+ [cytosol] + Phosphate [cytosol]. L-cysteine uptake via ABC system (periplasm) (EC 3.6.3.21), encoded by WP_062562022.1 and WP_062562023.1 and WP_062562919.1.
- L-Cysteine [cytosol] -> L-Cysteine [periplasm]. L-cysteine export via facilitated transport, encoded by WP_062560555.1.
- ATP [cytosol] + Reduced glutathione [cytosol] + H2O [cytosol] -> ADP [cytosol] + H+ [cytosol] + Phosphate [cytosol] + Reduced glutathione [periplasm]. Glutathione export via ABC system (cytoplasm to periplasm), no gene assigned.
- ATP [cytosol] + H2O [cytosol] + Reduced glutathione [periplasm] -> ADP [cytosol] + Reduced glutathione [cytosol] + H+ [cytosol] + Phosphate [cytosol]. Reduced glutathione via ABC system (periplasm), encoded by (WP_036702816.1 and WP_062561229.1 and WP_062561986.1 and WP_062562252.1) or (WP_036702816.1 and WP_062561229.1 and WP_062561986.1 and WP_062562524.1).
- H+ [cytosol] + Indole [cytosol] -> H+ [periplasm] + Indole [periplasm]. Indole transport via proton symport, irreversible (periplasm), encoded by WP_062563163.1 or (WP_062563163.1 and WP_062563699.1) or (WP_062561529.1 and WP_062563163.1 and WP_062563699.1).
- H+ [periplasm] + Indole [periplasm] <-> H+ [cytosol] + Indole [cytosol]. Indole transport via proton symport, reversible (periplasm), no gene assigned.
- ATP [cytosol] + H2O [cytosol] + L-Lysine [periplasm] -> ADP [cytosol] + H+ [cytosol] + L-Lysine [cytosol] + Phosphate [cytosol]. L-lysine transport via ABC system (periplasm) (EC 3.6.3.21), encoded by WP_019352296.1 and WP_062562325.1.
- L-Lysine [cytosol] + H+ [periplasm] -> H+ [cytosol] + L-Lysine [periplasm]. L-lysine transport out via proton antiport (cytoplasm to periplasm), encoded by WP_062561594.1 or WP_062563740.1.
- H+ [periplasm] + Melibiose [periplasm] -> H+ [cytosol] + Melibiose [cytosol]. Melibiose transport in via symport (periplasm), no gene assigned.
- Melibiose [cytosol] + H+ [periplasm] -> H+ [cytosol] + Melibiose [periplasm]. Melibiose transport in via antiport (periplasm), encoded by WP_062560571.1.
- ATP [cytosol] + H2O [cytosol] + Spermidine [periplasm] -> ADP [cytosol] + H+ [cytosol] + Phosphate [cytosol] + Spermidine [cytosol]. Spermidine transport via ABC system (periplasm) (EC 3.6.3.31), encoded by WP_062561034.1 and WP_062561035.1 and WP_062561038.1 and WP_082724735.1.
- Spermidine [cytosol] + H+ [periplasm] -> H+ [cytosol] + Spermidine [periplasm]. Spermidine transport out via proton antiport (periplasm), encoded by WP_062560667.1.
- 2 H+ [periplasm] + Succinate [periplasm] -> 2 H+ [cytosol] + Succinate [cytosol]. Succinate transport via proton symport (2 H) (periplasm), encoded by WP_062563902.1.
- Succinate [cytosol] + H+ [periplasm] -> H+ [cytosol] + Succinate [periplasm]. Succinate transport out via proton antiport (periplasm), no gene assigned.